Chorismate biosynthesis in Flavobacterium xueshanense

Class: Metabolic intermediate biosynthesis. Proteins placed by automatic annotation (unreviewed entries).

Sub-pathway: chorismate from D-erythrose 4-phosphate and phosphoenolpyruvate
Step 3 of 7: 3-dehydroquinate dehydratase (EC 4.2.1.10). Genes: aroQ (SAMN04488131_10321, A0A1I2CBY4)
  3-dehydroquinate = 3-dehydroshikimate + H2O [RHEA:21096]
Step 5 of 7: shikimate kinase (EC 2.7.1.71). Genes: aroK (SAMN04488131_11381, A0A1I2HFJ3)
  shikimate + ATP = 3-phosphoshikimate + ADP + H(+) [RHEA:13121]
Step 6 of 7: 3-phosphoshikimate 1-carboxyvinyltransferase (EC 2.5.1.19). Genes: aroA (SAMN04488131_10527, A0A1I2E0H5)
  3-phosphoshikimate + phosphoenolpyruvate = 5-O-(1-carboxyvinyl)-3-phosphoshikimate + phosphate [RHEA:21256]
Step 7 of 7: chorismate synthase (EC 4.2.3.5). Genes: aroC (SAMN04488131_11131, A0A1I2GSN3)
  5-O-(1-carboxyvinyl)-3-phosphoshikimate = chorismate + phosphate [RHEA:21020]
